Pathway: Purine metabolism - Chlamydia psittaci 6BC
KEGG pathway chp00230
Organism: Chlamydia psittaci 6BC (Prokaryotes > Bacteria > Chlamydiota > Chlamydia)
Projected from a reference pathway through KEGG orthologs, so not all of it need apply to this organism.
Class: Metabolism > Nucleotide metabolism

[Guanine ribonucleotide biosynthesis, IMP => GDP,GTP (module M00050, complete in this genome)]
1) IMP => Xanthosine 5'-phosphate. IMP + NAD+ + H2O <=> Xanthosine 5'-phosphate + NADH + H+ (R01130, EC 1.1.1.205). Catalysed by IMP dehydrogenase: CPSIT_0612.
2) Xanthosine 5'-phosphate => GMP. ATP + Xanthosine 5'-phosphate + Ammonia <=> AMP + Diphosphate + GMP (R01230, EC 6.3.5.2). Catalysed by GMP synthase (glutamine-hydrolysing): CPSIT_0611. Alternatively: ATP + Xanthosine 5'-phosphate + L-Glutamine + H2O <=> AMP + Diphosphate + GMP + L-Glutamate (R01231, EC 6.3.5.2). Catalysed by GMP synthase (glutamine-hydrolysing): CPSIT_0611.
3) GMP <=> GDP. ATP + GMP <=> ADP + GDP (R00332, EC 2.7.4.8). Catalysed by guanylate kinase: gmk (CPSIT_0695).
4) GDP <=> GTP. ATP + GDP <=> ADP + GTP (R00330, EC 2.7.4.6). Catalysed by nucleoside-diphosphate kinase: CPSIT_0135.

[Deoxyribonucleotide biosynthesis, ADP/GDP/CDP/UDP => dATP/dGTP/dCTP/dUTP (module M00053, complete in this genome)]
1) ADP => dADP. dADP + Thioredoxin disulfide + H2O <=> Thioredoxin + ADP (R02017, EC 1.17.4.1). Catalysed by ribonucleoside-diphosphate reductase alpha chain: CPSIT_0826; ribonucleoside-diphosphate reductase beta chain: CPSIT_0825.
2) dADP <=> dATP. ATP + dADP <=> ADP + dATP (R01137, EC 2.7.4.6). Catalysed by nucleoside-diphosphate kinase: CPSIT_0135.
3) New starting compound: GDP => dGDP. dGDP + Thioredoxin disulfide + H2O <=> GDP + Thioredoxin (R02019, EC 1.17.4.1). Catalysed by ribonucleoside-diphosphate reductase alpha chain: CPSIT_0826; ribonucleoside-diphosphate reductase beta chain: CPSIT_0825.
4) dGDP <=> dGTP. ATP + dGDP <=> ADP + dGTP (R01857, EC 2.7.4.6). Catalysed by nucleoside-diphosphate kinase: CPSIT_0135.
5) New starting compound: CDP => dCDP. dCDP + Thioredoxin disulfide + H2O <=> Thioredoxin + CDP (R02024, EC 1.17.4.1). Catalysed by ribonucleoside-diphosphate reductase alpha chain: CPSIT_0826; ribonucleoside-diphosphate reductase beta chain: CPSIT_0825.
6) dCDP => dCTP. ATP + dCDP <=> ADP + dCTP (R02326, EC 2.7.4.6). Catalysed by nucleoside-diphosphate kinase: CPSIT_0135.
7) New starting compound: UDP => dUDP. dUDP + Thioredoxin disulfide + H2O <=> Thioredoxin + UDP (R02018, EC 1.17.4.1). Catalysed by ribonucleoside-diphosphate reductase alpha chain: CPSIT_0826; ribonucleoside-diphosphate reductase beta chain: CPSIT_0825.
8) dUDP => dUTP. ATP + dUDP <=> ADP + dUTP (R02331, EC 2.7.4.6). Catalysed by nucleoside-diphosphate kinase: CPSIT_0135.

[Adenine ribonucleotide degradation, AMP => Urate (module M00958, partly present)]
1) AMP => IMP. Reaction R00181. No gene is listed for this step.
2) IMP => Inosine. IMP + H2O <=> Inosine + Orthophosphate (R01126, EC 3.1.3.5). Catalysed by 5'/3'-nucleotidase: surE (CPSIT_0563).
3) From the substrate of step 1: AMP => Adenosine. AMP + H2O <=> Adenosine + Orthophosphate (R00183, EC 3.1.3.5). Catalysed by 5'/3'-nucleotidase: surE.
4) Adenosine => Inosine. Adenosine + H2O <=> Inosine + Ammonia (R01560, EC 3.5.4.4). Catalysed by purine-nucleoside/S-methyl-5'-thioadenosine phosphorylase / adenosine deaminase: CPSIT_0457.
5) Inosine <=> Hypoxanthine. Inosine + Orthophosphate <=> Hypoxanthine + alpha-D-Ribose 1-phosphate (R01863, EC 2.4.2.1). Catalysed by purine-nucleoside/S-methyl-5'-thioadenosine phosphorylase / adenosine deaminase: CPSIT_0457.
6) Hypoxanthine => Xanthine. Reaction R01768 or R01769. No gene is listed for this step.
7) Xanthine => Urate. Reaction R02103 or R02107. No gene is listed for this step.

[Adenine ribonucleotide biosynthesis, IMP => ADP,ATP (module M00049, partly present)]
1) IMP => N6-(1,2-Dicarboxyethyl)-AMP. Reaction R01135. No gene is listed for this step.
2) N6-(1,2-Dicarboxyethyl)-AMP => AMP. Reaction R01083. No gene is listed for this step.
3) AMP <=> ADP. ATP + AMP <=> 2 ADP (R00127, EC 2.7.4.3). Catalysed by adenylate kinase: CPSIT_0579.
4) ADP <=> ATP. ATP + NDP <=> ADP + Nucleoside triphosphate (R00331, EC 2.7.4.6). Catalysed by nucleoside-diphosphate kinase: CPSIT_0135.

[Guanine ribonucleotide degradation, GMP => Urate (module M00959, partly present)]
1) GMP => Guanosine. GMP + H2O <=> Guanosine + Orthophosphate (R01227, EC 3.1.3.5). Catalysed by 5'/3'-nucleotidase: surE.
2) Guanosine <=> Guanine. Guanosine + Orthophosphate <=> Guanine + alpha-D-Ribose 1-phosphate (R02147, EC 2.4.2.1). Catalysed by purine-nucleoside/S-methyl-5'-thioadenosine phosphorylase / adenosine deaminase: CPSIT_0457.
3) Guanine => Xanthine. Reaction R01676. No gene is listed for this step.
4) Xanthine => Urate. Reaction R02103 or R02107. No gene is listed for this step.

[Further reactions]
AMP => Adenine. AMP + H2O <=> Adenine + D-Ribose 5-phosphate (R00182, EC 3.2.2.4). Catalysed by AMP nucleosidase: CPSIT_0921.
dAMP <=> dADP. ATP + dAMP <=> ADP + dADP (R01547, EC 2.7.4.3). Catalysed by adenylate kinase: CPSIT_0579.
dAMP <=> Deoxyadenosine. dAMP + H2O <=> Deoxyadenosine + Orthophosphate (R02088, EC 3.1.3.5). Catalysed by 5'/3'-nucleotidase: surE.
Adenosine <=> Adenine. Adenosine + Orthophosphate <=> Adenine + alpha-D-Ribose 1-phosphate (R01561, EC 2.4.2.1). Catalysed by purine-nucleoside/S-methyl-5'-thioadenosine phosphorylase / adenosine deaminase: CPSIT_0457.
Xanthosine 5'-phosphate => Xanthosine. Xanthosine 5'-phosphate + H2O <=> Xanthosine + Orthophosphate (R02719, EC 3.1.3.5). Catalysed by 5'/3'-nucleotidase: surE.
dGTP => dGMP. dGTP + H2O <=> dGMP + Diphosphate (R01855, EC 3.6.1.-). Catalysed by XTP/dITP diphosphohydrolase: CPSIT_1042.
dGMP <=> Deoxyguanosine. dGMP + H2O <=> Deoxyguanosine + Orthophosphate (R01968, EC 3.1.3.5). Catalysed by 5'/3'-nucleotidase: surE.
dGMP <=> dGDP. ATP + dGMP <=> ADP + dGDP (R02090, EC 2.7.4.8). Catalysed by guanylate kinase: gmk.
dZMP => dZDP. dZMP + ATP <=> dZDP + ADP (R12852, EC 2.7.4.8). Catalysed by guanylate kinase: gmk.
dZDP => dZTP. dZDP + ATP <=> dZTP + ADP (R12853, EC 2.7.4.6). Catalysed by nucleoside-diphosphate kinase: CPSIT_0135.
IDP <=> ITP. ATP + IDP <=> ADP + ITP (R00722, EC 2.7.4.6). Catalysed by nucleoside-diphosphate kinase: CPSIT_0135.
ITP => IMP. ITP + H2O <=> IMP + Diphosphate (R00720, EC 3.6.1.66). Catalysed by XTP/dITP diphosphohydrolase: CPSIT_1042.
XTP => Xanthosine 5'-phosphate. XTP + H2O <=> Xanthosine 5'-phosphate + Diphosphate (R02720, EC 3.6.1.66). Catalysed by XTP/dITP diphosphohydrolase: CPSIT_1042.
dIDP <=> dITP. ATP + dIDP <=> ADP + dITP (R03530, EC 2.7.4.6). Catalysed by nucleoside-diphosphate kinase: CPSIT_0135.
dITP => 2'-Deoxyinosine 5'-phosphate. dITP + H2O <=> 2'-Deoxyinosine 5'-phosphate + Diphosphate (R03531, EC 3.6.1.66). Catalysed by XTP/dITP diphosphohydrolase: CPSIT_1042.
3'-AMP => Adenosine. 3'-AMP + H2O <=> Adenosine + Orthophosphate (R01562, EC 3.1.3.6). Catalysed by 5'/3'-nucleotidase: surE.
Guanosine 3'-phosphate => Guanosine. Guanosine 3'-phosphate + H2O <=> Guanosine + Orthophosphate (R02148, EC 3.1.3.6). Catalysed by 5'/3'-nucleotidase: surE.

[Compounds on the reference map, across all species]
ATP; ADP; CO2; Ammonia; AMP; GDP; Glycine; DNA; GTP; RNA; Glyoxylate; 3'-Phosphoadenylyl sulfate; Adenosine 3',5'-bisphosphate; Sulfate; L-Glutamine; ITP; Urea; IDP; D-Ribose 5-phosphate; 5-Phospho-alpha-D-ribose 1-diphosphate; IMP; dATP; GMP; Adenine; Carbamoyl phosphate; dADP; Oxalate; Adenosine; Adenylyl sulfate; Guanine; Hypoxanthine; dGTP; HCO3-; Inosine; ADP-ribose; Deoxyguanosine; dAMP; dGDP; dGMP; Urate; Xanthine; Guanosine; Allantoate; Deoxyadenosine; 3',5'-Cyclic AMP; (S)-Ureidoglycolate; alpha-D-Ribose 1-phosphate; Xanthosine 5'-phosphate; XTP; Oxalureate; 3',5'-Cyclic GMP; Guanosine 3',5'-bis(diphosphate); P1,P4-Bis(5'-adenosyl)tetraphosphate; P1,P4-Bis(5'-guanosyl) tetraphosphate; dIDP; dITP; 3'-AMP; Oxamate; Xanthosine; (S)-Ureidoglycine; (R)(-)-Allantoin; (S)-Allantoin; 2',3'-Cyclic AMP; N-Formiminoglycine; 5-Phosphoribosylamine; Aminoimidazole ribotide; Adenosine tetraphosphate; Inosine 5'-tetraphosphate; N6-(1,2-Dicarboxyethyl)-AMP; 5'-Phosphoribosylglycinamide; 5-Amino-4-imidazolecarboxyamide; 5'-Phosphoribosyl-N-formylglycinamide; P1,P4-Bis(5'-xanthosyl) tetraphosphate; Guanosine 3'-diphosphate 5'-triphosphate; 2-(Formamido)-N1-(5'-phosphoribosyl)acetamidine; 1-(5'-Phosphoribosyl)-5-amino-4-imidazolecarboxamide; 1-(5'-Phosphoribosyl)-5-formamido-4-imidazolecarboxamide; 1-(5-Phospho-D-ribosyl)-5-amino-4-imidazolecarboxylate; 1-(5'-Phosphoribosyl)-5-amino-4-(N-succinocarboxamide)-imidazole; 5-Aminoimidazole; Deoxyinosine; Urate-3-ribonucleoside; 5-Ureido-4-imidazole carboxylate; 5-Amino-4-imidazole carboxylate; Acetyl adenylate; Guanosine 3'-phosphate; 2',3'-Cyclic GMP; Imidazolone; 2'-Deoxyinosine 5'-phosphate; P1,P3-Bis(5'-adenosyl) triphosphate; 5'-Benzoylphosphoadenosine; 5'-Butyrylphosphoinosine; 5-Hydroxyisourate; 5-Hydroxy-2-oxo-4-ureido-2,5-dihydro-1H-imidazole-5-carboxylate; 5-Carboxyamino-1-(5-phospho-D-ribosyl)imidazole; N6-Succino-2-amino-2'-deoxyadenylate; dZMP; dZDP; dZTP; 8-Hydroxyadenine; 2,8-Dihydroxyadenine

[Modules complete in this genome]
Guanine ribonucleotide biosynthesis, IMP => GDP,GTP (M00050)
Deoxyribonucleotide biosynthesis, ADP/GDP/CDP/UDP => dATP/dGTP/dCTP/dUTP (M00053)

[Related pathways]
Pentose phosphate pathway; Alanine, aspartate and glutamate metabolism; Glycine, serine and threonine metabolism; Glyoxylate and dicarboxylate metabolism; Thiamine metabolism; Riboflavin metabolism; Folate biosynthesis
